# Fam43a
Organism: Mus musculus (translated from human by orthology)
Identifier: Q8BUP8
Protein name: Protein FAM43A

Regulation collected from pathway and interaction resources:
1. Ar (Androgen receptor) regulates transcription of Fam43a [HTRIdb; PMID 20610535]
2. Foxp3 (Forkhead box protein P3) regulates transcription of Fam43a [HTRIdb; PMID 20554955]